Organism: Pleomorphomonas SM30, genome GCA_003966995.1 (Alphaproteobacteria); 2 of 3 orthologous groups of one pathway present.

- LipA, Lipoate synthase (COG0320; EC 2.8.1.8): OHA_1_00763 (BBE71193.1, 320 aa)
- LipB, Lipoate-protein ligase B (COG0321; EC 2.3.1.181): OHA_1_00488 (BBE70920.1, 247 aa)
Not found in this genome: LplA (COG0095)

Pathway or system: Lipoate biosynthesis.
